Phytohormone action > abscisic acid > perception and signalling > signal transducer (AIP2)
Triticum aestivum, MapMan bin assignment (PLAZA 5.0)

Identifier: 11.1.2.2
Parent bin: Phytohormone action > abscisic acid > perception and signalling

Genes assigned to this bin (3):
- LOC100415823 (E3 ubiquitin-protein ligase AIP2)
- LOC123112016 (E3 ubiquitin-protein ligase AIP2)
- LOC123121566 (E3 ubiquitin-protein ligase AIP2)
